Metabolic network seed_Seed122586_1 of Neisseria meningitidis serogroup B (strain ATCC BAA-335 / MC58): one group of reactions.

- chorismate hydroxymutase (rxn01258): chorismate <=> isochorismate [cytoplasm]
- 2-Phospho-D-glycerate 2,3-phosphomutase (rxn01106): (2R)-2-phosphoglycerate <=> (2R)-3-phosphoglycerate [cytoplasm]. Genes: peg.1544
- Chorismate pyruvatemutase (rxn01256): chorismate => prephenate [cytoplasm]. Genes: peg.1630 and peg.427
- beta-D-Glucose 1-phosphate 1,6-phosphomutase (rxn01967): beta-D-glucose 6-phosphate <=> beta-D-glucose 1-phosphate [cytoplasm]. Genes: peg.374
- D-mannose 6-phosphate 1,6-phosphomutase (rxn01329): alpha-D-mannose 1-phosphate <=> alpha-D-mannose 6-phosphate [cytoplasm]. Genes: peg.766
- alpha-D-Glucose 1-phosphate 1,6-phosphomutase (rxn00704): D-glucose 6-phosphate <=> alpha-D-glucose 1-phosphate [cytoplasm]. Genes: peg.766
- D-Glucosamine 1-phosphate 1,6-phosphomutase (rxn01485): alpha-D-glucosamine 6-phosphate <=> alpha-D-glucosamine 1-phosphate [cytoplasm]. Genes: peg.1628
- (S)-4-Amino-5-oxopentanoate 4,5-aminomutase (rxn01629): (S)-4-amino-5-oxopentanoate <=> 5-aminolevulinate [cytoplasm]. Genes: peg.1794

Group: Isomerases: intramolecular transferases (EC 5.4)
